LPERR10G14500 targets (part 1 of 3)
Leersia perrieri, PlantRegMap

Method: promoter motif matches that lie in conserved elements or pass the FunTFBS conservation filter

Targets with a functional binding site (FunTFBS) (1804):
LPERR01G20140, LPERR06G04820, LPERR07G16540, LPERR03G27420, LPERR03G22180, LPERR07G03040, LPERR12G04140, LPERR07G02180, LPERR02G19350, LPERR02G13950, LPERR03G02840, LPERR09G15450, LPERR05G01050, LPERR04G06580, LPERR11G13850, LPERR02G31340, LPERR04G19850, LPERR01G01160, LPERR08G13400, LPERR03G31150, LPERR07G22630, LPERR04G24330, LPERR03G06660, LPERR01G30470, LPERR06G08090,
LPERR03G35230, LPERR05G08520, LPERR01G34250, LPERR03G15610, LPERR02G01750, LPERR01G12130, LPERR09G02370, LPERR05G12460, LPERR11G10770, LPERR05G17900, LPERR08G12670, LPERR03G04170, LPERR02G30560, LPERR10G09720, LPERR06G23130, LPERR07G04220, LPERR12G13640, LPERR02G13340, LPERR03G28270, LPERR09G13410, LPERR07G01340, LPERR04G01720, LPERR09G12530, LPERR03G09330, LPERR05G03780,
LPERR05G20860, LPERR07G04830, LPERR12G11970, LPERR10G07000, LPERR06G13490, LPERR12G14690, LPERR06G02420, LPERR01G37160, LPERR08G03800, LPERR09G09520, LPERR09G08980, LPERR03G01130, LPERR07G22200, LPERR08G13050, LPERR11G05840, LPERR01G02620, LPERR02G23690, LPERR09G00790, LPERR01G08880, LPERR08G16280, LPERR05G09950, LPERR07G07180, LPERR02G14180, LPERR08G04500, LPERR09G05800,
LPERR12G12790, LPERR12G10820, LPERR06G05730, LPERR02G16500, LPERR07G22550, LPERR03G26870, LPERR06G11060, LPERR01G29830, LPERR06G13740, MCM7, LPERR11G00620, LPERR08G16310, LPERR07G06420, LPERR02G13300, LPERR03G27570, LPERR02G23050, LPERR12G02890, LPERR01G20680, LPERR01G05580, LPERR07G17040, LPERR01G31750, LPERR02G00560, LPERR07G22680, LPERR01G27360, LPERR11G17060,
LPERR03G14120, LPERR08G14430, LPERR01G18140, LPERR06G03800, EPlLPEG00000001711, LPERR02G11490, LPERR04G25550, LPERR03G04950, LPERR01G14870, LPERR10G14860, LPERR09G01700, LPERR02G15380, LPERR03G08070, LPERR11G16300, LPERR11G01580, LPERR12G13220, LPERR10G13420, LPERR05G14090, LPERR07G12390, LPERR05G05040, LPERR08G16230, LPERR05G01460, LPERR01G36970, LPERR10G15590, LPERR10G03770,
LPERR02G06760, LPERR01G27390, LPERR05G16560, LPERR06G18220, LPERR08G10660, LPERR08G17470, LPERR11G09050, LPERR06G21720, LPERR08G09690, LPERR03G21120, LPERR04G08630, LPERR04G08720, LPERR09G12840, LPERR07G14490, LPERR10G15360, LPERR08G01080, LPERR06G06630, EPlLPEG00000001509, LPERR06G10210, LPERR06G09030, LPERR10G10820, LPERR09G12450, LPERR05G01410, LPERR03G10550, LPERR01G22410,
LPERR01G00260, LPERR02G27570, LPERR05G04500, LPERR06G08060, LPERR05G10110, LPERR01G10830, LPERR10G11090, LPERR02G20200, LPERR10G13910, LPERR12G06730, LPERR04G07270, LPERR05G15850, LPERR03G24690, LPERR06G18420, LPERR06G18680, LPERR02G05830, LPERR07G05500, LPERR05G12150, LPERR09G00090, LPERR01G13460, LPERR03G13020, LPERR04G18390, LPERR09G05860, LPERR09G12980, LPERR02G21070,
LPERR10G09290, LPERR07G09430, LPERR01G10410, LPERR06G19350, LPERR06G09120, LPERR12G10810, LPERR05G18110, LPERR03G01510, LPERR11G12580, LPERR03G22890, LPERR05G10010, LPERR09G09040, LPERR07G18080, LPERR08G10650, LPERR06G12770, LPERR05G22270, LPERR02G10490, LPERR03G25140, LPERR07G18850, LPERR01G07020, LPERR02G00530, LPERR05G10920, LPERR09G09770, LPERR02G25170, LPERR04G24770,
LPERR04G20530, LPERR08G07830, LPERR04G19500, LPERR08G11010, LPERR06G06870, LPERR07G20940, LPERR02G14460, LPERR04G12950, LPERR04G15720, LPERR04G00790, LPERR02G18200, LPERR07G15680, LPERR01G18550, LPERR11G03200, LPERR06G09970, LPERR01G28110, LPERR11G15310, LPERR12G05300, LPERR07G07900, LPERR09G15160, LPERR08G20490, LPERR06G01000, LPERR12G14260, EPlLPEG00000001161, LPERR06G01470,
LPERR09G13120, LPERR02G29350, LPERR06G00700, LPERR01G05520, LPERR05G18050, LPERR03G07480, LPERR05G19660, LPERR07G16120, LPERR06G09280, LPERR04G24640, LPERR03G12890, LPERR03G33570, LPERR01G26730, LPERR07G02840, LPERR03G06470, LPERR05G01150, LPERR09G03100, LPERR05G05760, LPERR12G10580, LPERR05G08860, LPERR10G10400, LPERR01G36280, LPERR03G34020, LPERR02G21370, LPERR02G01020,
LPERR03G15840, LPERR01G12290, LPERR12G07010, LPERR08G08970, LPERR06G08810, LPERR07G11500, LPERR03G16980, LPERR09G13220, LPERR10G03840, LPERR03G15860, LPERR08G17570, LPERR04G23310, LPERR06G02430, LPERR04G11940, LPERR01G10260, LPERR02G20850, LPERR07G17790, LPERR11G04040, LPERR08G01750, LPERR06G17160, LPERR06G10040, LPERR03G05700, LPERR06G00100, LPERR07G13690, LPERR04G08340,
LPERR07G17860, LPERR10G01410, LPERR07G04120, LPERR02G23320, LPERR10G09070, LPERR01G05490, LPERR09G06950, LPERR04G10810, LPERR03G23250, LPERR03G23740, LPERR07G19370, LPERR02G25850, LPERR01G37890, LPERR05G04510, LPERR04G03430, LPERR09G06370, LPERR01G04390, LPERR08G20220, LPERR04G05680, LPERR07G15990, LPERR09G07820, LPERR07G05530, LPERR06G19430, LPERR08G05810, LPERR01G31940,
LPERR09G11200, LPERR12G04830, LPERR08G20640, LPERR08G03570, LPERR04G13010, LPERR01G07380, LPERR04G17250, LPERR06G01500, LPERR03G13930, LPERR03G02670, LPERR03G14860, LPERR02G12790, LPERR12G08690, LPERR07G02640, LPERR05G16870, LPERR12G11010, LPERR11G17480, LPERR01G08480, LPERR04G21750, LPERR11G17320, LPERR03G24810, LPERR03G35320, LPERR01G15630, LPERR04G04800, LPERR03G09630,
LPERR02G11770, LPERR10G03340, LPERR08G14580, LPERR03G01450, LPERR05G18030, LPERR01G10840, LPERR08G03430, LPERR03G20530, LPERR01G02870, LPERR07G19540, LPERR01G29790, LPERR05G08810, LPERR01G06330, LPERR09G14660, LPERR01G06030, LPERR08G14300, LPERR11G08570, LPERR01G27500, LPERR03G26820, LPERR04G09700, LPERR02G01530, LPERR06G16320, LPERR04G17810, LPERR02G09660, LPERR01G18410,
LPERR02G20280, LPERR03G10090, LPERR01G06720, LPERR06G15560, LPERR11G03650, LPERR03G00870, LPERR03G34540, LPERR01G31660, LPERR04G20920, LPERR03G17950, LPERR03G33560, LPERR02G19880, LPERR03G27920, LPERR03G23890, LPERR08G07320, LPERR06G22010, LPERR09G09850, LPERR11G10320, LPERR04G09400, LPERR03G31640, LPERR07G01290, LPERR07G19710, LPERR03G21770, LPERR07G05780, LPERR07G06560,
LPERR01G25090, LPERR08G00570, LPERR06G02030, LPERR02G31010, LPERR05G19690, LPERR08G02060, LPERR07G02120, LPERR12G13630, LPERR04G09810, LPERR08G03450, LPERR11G20410, LPERR05G20350, LPERR05G14790, LPERR05G09340, LPERR01G33580, LPERR05G21250, LPERR02G30360, LPERR01G04260, LPERR02G08010, LPERR06G14980, LPERR03G00030, LPERR11G04430, LPERR04G12350, LPERR10G10950, LPERR08G09490,
LPERR12G02900, LPERR07G18860, LPERR11G08560, LPERR03G02400, LPERR10G12350, LPERR09G12910, LPERR10G08830, LPERR02G27940, LPERR10G02060, LPERR04G24440, LPERR09G04620, LPERR02G09430, LPERR04G19000, LPERR03G35600, LPERR05G20770, LPERR02G02000, LPERR01G05870, LPERR08G08220, LPERR07G22710, LPERR03G22050, LPERR08G03500, LPERR05G13080, LPERR04G21400, LPERR03G12350, LPERR04G19560,
LPERR02G27410, LPERR05G00270, LPERR04G00380, LPERR03G22830, LPERR05G20700, LPERR01G01840, LPERR12G07180, LPERR02G04490, LPERR10G07960, LPERR08G00990, LPERR01G08970, LPERR02G16270, LPERR02G19710, LPERR08G07840, LPERR02G01200, LPERR06G15280, LPERR01G03800, LPERR03G03630, LPERR02G31130, LPERR04G24200, LPERR10G07070, LPERR02G09190, LPERR06G10150, LPERR08G08040, LPERR08G10190,
LPERR01G13990, LPERR08G16610, LPERR06G04270, LPERR10G10180, LPERR09G15870, LPERR02G27840, LPERR12G15810, LPERR05G01140, LPERR06G00610, LPERR06G19720, LPERR08G00590, LPERR04G17770, LPERR06G03970, LPERR03G14060, LPERR02G03310, LPERR05G15180, LPERR09G01050, LPERR07G07290, LPERR04G19250, LPERR04G04420, LPERR04G10730, LPERR11G01730, LPERR03G15250, LPERR05G20100, LPERR11G15100,
LPERR12G06540, LPERR02G17030, LPERR04G18080, LPERR07G06350, LPERR12G12140, LPERR07G05990, LPERR01G04010, LPERR03G02140, LPERR02G25550, LPERR04G20310, LPERR08G00090, LPERR01G34050, LPERR10G09130, LPERR02G02040, LPERR06G00820, LPERR07G23270, LPERR09G09710, LPERR03G28110, LPERR09G03090, LPERR09G12180, LPERR07G16620, LPERR05G03830, LPERR01G31700, LPERR03G15480, LPERR04G25800,
LPERR12G16020, LPERR08G15050, LPERR08G12040, LPERR03G28170, LPERR06G08490, LPERR04G11200, LPERR07G21560, LPERR01G04920, LPERR10G14750, LPERR11G03910, LPERR10G10590, LPERR01G06040, LPERR01G31580, LPERR01G34570, LPERR03G06650, LPERR02G22450, LPERR12G02580, LPERR07G21850, EPlLPEG00000001542, LPERR03G35070, LPERR03G12280, LPERR01G02710, LPERR07G19310, LPERR09G08310, LPERR06G22000,
LPERR06G15750, LPERR06G19570, LPERR04G05690, LPERR06G16670, LPERR12G15290, LPERR01G08310, LPERR03G31110, LPERR03G21600, LPERR09G12480, LPERR05G05350, LPERR09G06450, LPERR03G02630, LPERR02G06300, LPERR01G22700, LPERR04G04190, LPERR04G26120, LPERR07G06980, LPERR01G06240, LPERR12G02800, LPERR06G23240, LPERR01G34110, MOCS3, LPERR05G01020, LPERR06G05680, LPERR05G23330,
LPERR03G00880, LPERR03G27380, LPERR12G00960, LPERR03G16320, LPERR03G21510, LPERR04G06720, LPERR06G12980, LPERR09G05450, LPERR08G05660, LPERR01G26710, LPERR09G10900, LPERR02G18490, LPERR03G10920, LPERR10G15310, LPERR03G14480, LPERR01G00210, LPERR03G04370, LPERR02G00860, LPERR07G00850, LPERR08G16650, LPERR09G11090, LPERR02G27710, LPERR11G05350, LPERR12G06120, LPERR11G16280,
LPERR07G12180, LPERR03G22780, LPERR09G02280, EPlLPEG00000001919, LPERR09G13080, LPERR02G06520, LPERR11G00780, LPERR08G03540, LPERR12G01590, LPERR02G18380, LPERR04G13200, LPERR02G27300, LPERR01G00080, LPERR11G17550, LPERR04G14370, LPERR08G02650, LPERR09G01650, LPERR05G04840, LPERR07G13420, LPERR02G03110, LPERR04G24480, LPERR02G11410, LPERR03G30820, LPERR07G00660, LPERR02G22850,
LPERR06G23220, LPERR04G16230, LPERR02G02570, LPERR02G21770, LPERR07G18700, LPERR03G14410, LPERR01G39410, LPERR06G19130, LPERR06G05000, LPERR09G03810, LPERR03G35050, LPERR01G19240, LPERR03G15080, LPERR03G05710, LPERR12G11790, LPERR08G04840, LPERR02G01510, LPERR02G18050, LPERR12G09110, LPERR01G01350, LPERR11G02190, LPERR07G03650, LPERR03G04650, LPERR01G02730, LPERR09G09340,
LPERR03G08360, LPERR11G00730, LPERR01G39650, LPERR03G31980, LPERR08G18840, LPERR03G13380, LPERR06G04800, LPERR03G23100, LPERR02G23970, LPERR02G22350, LPERR10G14590, LPERR01G32300, LPERR11G06000, LPERR03G09810, LPERR10G08820, LPERR12G01600, LPERR01G10060, LPERR11G06270, LPERR03G33480, LPERR09G02720, LPERR05G16880, EPlLPEG00000000669, LPERR03G07420, LPERR11G15930, LPERR09G09900,
LPERR06G17610, LPERR04G09080, LPERR05G14810, LPERR03G35440, LPERR02G15090, LPERR04G01990, LPERR02G02290, LPERR04G25440, LPERR06G00110, LPERR06G11420, LPERR02G14620, LPERR02G19360, LPERR08G19250, LPERR03G04240, LPERR01G19470, LPERR10G00540, LPERR06G09630, LPERR01G07110, LPERR02G29970, LPERR05G11440, LPERR07G00520, LPERR06G04470, LPERR02G29680, LPERR07G03520, LPERR11G12760,
LPERR05G21000, LPERR02G21650, LPERR07G19930, LPERR02G11160, LPERR12G15560, LPERR06G13640, LPERR09G00500, LPERR01G16650, LPERR03G30060, LPERR01G23220, LPERR06G04980, LPERR09G11970, LPERR07G11650, LPERR05G19600, LPERR08G08820, LPERR05G10430, LPERR07G16500, LPERR04G24060, LPERR08G00510, LPERR05G17400, LPERR02G05760, LPERR01G05480, LPERR12G16580, LPERR09G00810, LPERR02G30520,
LPERR12G14080, LPERR01G06710, LPERR06G07350, LPERR03G00340, LPERR01G26100, LPERR02G12470, LPERR10G00180, LPERR10G00120, LPERR05G10730, LPERR02G05570, LPERR03G24730, LPERR05G21840, LPERR06G07510, LPERR06G10860, LPERR02G11180, LPERR05G12040, LPERR05G12610, LPERR10G14220, LPERR08G15820, LPERR04G08130, LPERR06G10510, LPERR01G20600, LPERR02G30570, LPERR06G13480, LPERR02G03170,
LPERR03G25600, LPERR04G22940, LPERR01G32550, LPERR12G04090, LPERR09G06080, LPERR02G22690, LPERR08G16940, LPERR03G28000, TOP6A, LPERR01G24580, LPERR02G22300, LPERR09G14880, LPERR08G14240, LPERR03G31630, LPERR09G07400, LPERR05G05420, LPERR06G07060, LPERR04G13190, LPERR04G17570, LPERR05G20130, LPERR11G06990, LPERR01G26030, LPERR03G24510, LPERR03G29530, LPERR07G23990,
LPERR12G03050, LPERR03G23230, LPERR09G02080, LPERR01G18050, LPERR03G04320, LPERR04G13140, LPERR03G34650, LPERR08G16710, LPERR05G19070, LPERR11G13250, LPERR06G12440, LPERR06G16600, LPERR02G19560, LPERR03G04990, LPERR04G19900, LPERR01G03710, LPERR02G13900, LPERR03G16680, LPERR02G08190, LPERR10G00210, LPERR08G18960, LPERR04G22930, LPERR08G20120, LPERR10G07020, LPERR04G26160,
LPERR06G22160, LPERR08G14850, LPERR08G18230, LPERR01G38310, LPERR03G22850, LPERR01G29930, LPERR03G03390, LPERR12G14010, LPERR08G02510, LPERR04G11330, LPERR02G02680, LPERR05G18530, LPERR04G14870, LPERR08G01000, LPERR10G14250, LPERR09G13850, EPlLPEG00000001984, LPERR04G13520, LPERR12G15840, LPERR04G08040, LPERR09G10640, LPERR12G11850, LPERR04G23860, LPERR05G21910, LPERR02G31380,
LPERR11G02650, LPERR03G23210, LPERR04G20680, LPERR02G25540, LPERR03G07360, LPERR05G05010, LPERR11G06630, LPERR11G02940, LPERR05G01430, LPERR03G26770, LPERR02G31510, LPERR05G10260, LPERR08G18110, LPERR09G00720, LPERR12G04150, LPERR12G08710, LPERR09G03850, LPERR03G16750, LPERR10G11250, LPERR06G22410, LPERR06G01640, LPERR07G24100, LPERR01G30920, LPERR04G04040, LPERR04G14600,
LPERR07G12250, LPERR03G29430, LPERR01G13770, LPERR03G03870, LPERR02G24270, LPERR10G09940, LPERR08G13260, LPERR10G04420, LPERR01G08300, LPERR01G04900, LPERR08G20300, LPERR12G14960, LPERR12G10800, LPERR01G19090, LPERR03G20750, LPERR01G05190, LPERR02G00640, LPERR08G03530, LPERR01G30530, LPERR03G34980, LPERR04G11570, LPERR07G19550, LPERR03G31710, LPERR09G00830, LPERR07G12420,
LPERR02G03630, LPERR08G06070, LPERR07G20310, LPERR04G08560, LPERR01G13590, LPERR01G36180, LPERR04G14920, LPERR10G06790, LPERR11G10850, EPlLPEG00000001562, LPERR08G11920, LPERR08G19610, LPERR07G12790, LPERR05G00800, LPERR12G14840, LPERR03G07640, LPERR01G39770, LPERR05G12030, LPERR10G03320, LPERR10G10870, LPERR07G04570, LPERR08G18300, LPERR07G00950, LPERR04G14150, LPERR03G28260,
LPERR03G33670, LPERR09G11230, LPERR07G20350, LPERR01G05590, LPERR05G09360, LPERR03G02680, LPERR02G05320, LPERR04G23970, LPERR05G00360, LPERR02G23800, LPERR01G16970, LPERR12G16190, LPERR01G04750, LPERR07G19380, EPlLPEG00000001383, LPERR10G12020, LPERR08G02700, LPERR09G08260, LPERR04G12240, LPERR12G10590, LPERR03G35450, LPERR01G05840, LPERR12G13000, LPERR01G37580, LPERR01G05700,
LPERR01G24810, LPERR02G06750, LPERR12G14400, LPERR08G01790, LPERR03G17130, LPERR12G14530, LPERR01G29540, LPERR03G07270, LPERR10G06650, LPERR08G18020, LPERR07G18810, LPERR05G21180, LPERR05G21150, LPERR05G12070, LPERR08G15830, LPERR03G28570, LPERR03G11600, LPERR02G22080, LPERR03G06850, LPERR01G27270, LPERR02G02330, LPERR01G19310, LPERR04G24880, LPERR06G20250, LPERR06G22560,
LPERR12G11540, EPlLPEG00000001848, LPERR02G05790, LPERR03G33800, LPERR01G05460, LPERR04G22580, LPERR01G38480, LPERR05G17420, LPERR03G19970, LPERR12G05620, LPERR10G13540, LPERR09G11340, LPERR06G02310, LPERR02G02760, LPERR03G28300, LPERR07G19840, LPERR07G18410, LPERR01G26320, LPERR08G03410, LPERR09G12390, LPERR03G15950, LPERR01G21850, LPERR03G00490, LPERR03G24050, LPERR01G28140,
LPERR01G00090, LPERR11G08870, LPERR03G35340, LPERR07G23800, LPERR06G20610, LPERR03G12120, LPERR05G19140, LPERR06G21820, LPERR01G23570, LPERR05G13820, LPERR03G16270, LPERR03G35220, LPERR05G19420, LPERR05G21140, LPERR02G27970, LPERR04G23790, LPERR09G13870, LPERR10G07340, LPERR04G11650, LPERR01G06340, LPERR03G15000, LPERR06G03230, LPERR07G00550, LPERR01G29030, LPERR03G29520,
LPERR03G33070, LPERR02G24040, LPERR07G20910, LPERR03G28670, LPERR11G09750, LPERR06G01440, LPERR07G21270, LPERR01G36770, LPERR08G03860, LPERR01G27350, LPERR01G05270, LPERR11G06910, LPERR04G02620, LPERR09G04860, MLO, LPERR06G04680, LPERR07G20790, LPERR06G04490, LPERR10G14420, LPERR07G16910, LPERR01G37170, LPERR07G05350, LPERR02G04870, LPERR10G10550, LPERR01G00200,
LPERR01G07090, LPERR03G26070, LPERR05G11560, LPERR01G22980, LPERR01G08590, LPERR10G00780, LPERR10G09810, LPERR08G13630, LPERR01G06560, LPERR11G15420, LPERR08G06680, LPERR11G05860, LPERR06G19730, LPERR06G22500, LPERR01G09490, LPERR01G08350, LPERR04G13640, LPERR05G11590, LPERR04G06980, LPERR04G07460, LPERR12G10990, LPERR11G05120, LPERR09G11600, LPERR04G10100, LPERR04G04180,
LPERR12G08330, LPERR04G23250, LPERR11G14320, LPERR10G11790, LPERR07G18940, LPERR06G01090, LPERR09G05330, LPERR03G05420, LPERR03G06600, LPERR06G13710, LPERR06G15380, LPERR03G17480, LPERR03G01490, LPERR12G15270, LPERR06G03060, LPERR01G05360, LPERR08G04150, LPERR02G04780, LPERR02G30550, LPERR05G22030, LPERR08G09680, LPERR02G16900, LPERR03G35530, LPERR10G12270, LPERR11G12440,
LPERR07G18620, LPERR08G11550, LPERR07G09950, LPERR03G23110, LPERR05G21290, LPERR02G24930, LPERR09G02610, LPERR05G23060, LPERR09G10130, LPERR08G01070, LPERR08G02540, LPERR06G16720, LPERR02G15490, LPERR03G22400, LPERR02G29090, LPERR02G01770, LPERR12G04310, LPERR03G11190, LPERR02G19220, LPERR03G20370, LPERR12G01490, LPERR02G29130, LPERR06G05010, LPERR05G11420, LPERR02G05430,
LPERR12G14290, LPERR04G03870, LPERR05G22920, LPERR10G04570, LPERR08G01860, LPERR11G02040, LPERR06G04860, LPERR01G14710, LPERR06G07700, LPERR03G25520, LPERR12G07380, LPERR08G10160, LPERR06G04250, LPERR03G26650, LPERR08G19240, LPERR07G05810, LPERR04G03580, LPERR01G34320, LPERR02G16910, LPERR06G03120, LPERR11G06240, LPERR04G13390, LPERR03G10060, LPERR06G14650, LPERR06G18090,
LPERR04G06600, LPERR06G23830, LPERR02G27210, LPERR05G10720, LPERR11G08780, LPERR11G03640, LPERR02G17140, LPERR07G01430, LPERR09G04580, LPERR04G26170, LPERR04G07560, LPERR12G05410, LPERR08G17680, LPERR01G37200, LPERR01G37430, LPERR12G11530, LPERR02G30780, LPERR01G06390, LPERR05G21730, LPERR04G22770, LPERR10G07010, LPERR02G21710, LPERR01G25640, LPERR01G26640, LPERR03G26000,
LPERR01G19690, LPERR04G20860, LPERR07G14140, LPERR03G30200, LPERR01G35700, LPERR11G19900, LPERR01G36810, LPERR02G23160, LPERR10G08020, LPERR01G07690, LPERR02G25990, LPERR02G03100, LPERR04G24730, LPERR11G15360, LPERR07G23420, LPERR03G27790, LPERR05G00100, LPERR06G00280, LPERR09G00850, LPERR11G12510, LPERR02G02410, LPERR12G12150, LPERR01G36980, LPERR02G31410, LPERR12G09270,
LPERR11G05290, LPERR12G02930, LPERR04G08670, LPERR05G14950, LPERR07G20440, LPERR09G05150, LPERR08G02980, LPERR01G06000, LPERR12G16800, LPERR12G14580, LPERR09G05660, LPERR01G02200, PFK, LPERR05G22530, LPERR12G03360, LPERR09G01990, LPERR05G17030, LPERR02G09210, LPERR09G11820, LPERR07G02820, LPERR11G06360, LPERR06G18070, LPERR07G21610, LPERR05G06230, LPERR08G00370,
LPERR05G23040, LPERR02G14890, LPERR07G18890, LPERR06G15460, LPERR02G14380, LPERR10G12760, LPERR03G30300, LPERR08G10310, LPERR08G17850, LPERR12G13380, LPERR06G21640, LPERR07G02920, LPERR02G14090, LPERR04G14360, LPERR03G24760, LPERR06G09190, LPERR12G17070, LPERR07G03290, LPERR10G15260, LPERR12G08700, LPERR05G20090, LPERR01G01240, LPERR09G12770, LPERR09G12500, LPERR04G21530,
LPERR06G15240, LPERR03G23970, LPERR03G23260, LPERR04G10260, LPERR03G31860, LPERR11G02640, LPERR06G16810, LPERR08G18100, LPERR06G02520, LPERR08G07740, LPERR03G11140, LPERR09G15310, LPERR09G12370, LPERR12G07760, LPERR01G27970, LPERR03G32030, LPERR02G11340, LPERR08G17540, LPERR06G18390, LPERR05G13330, LPERR07G14050, LPERR03G15870, LPERR01G18060, LPERR04G14030, LPERR07G23160,
LPERR12G02300, LPERR03G18560, LPERR10G07860, LPERR03G03440, LPERR02G01360, LPERR07G07370, LPERR09G07660, LPERR08G13390, LPERR08G08450, LPERR03G20030, LPERR07G06700, LPERR02G00900, LPERR04G21760, LPERR06G01060, LPERR07G05240, LPERR03G07350, LPERR06G01580, LPERR03G16220, LPERR04G11950, LPERR04G01840, LPERR08G03940, LPERR10G11380, LPERR04G06480, LPERR03G22240, LPERR05G20970,
LPERR06G08220, LPERR01G12500, LPERR05G12410, LPERR03G33390, LPERR01G00750, LPERR07G19050, LPERR07G24220, LPERR11G08490, LPERR02G01280, LPERR06G08340, LPERR01G30840, LPERR09G12140, LPERR06G21650, LPERR07G24040, LPERR07G21300, LPERR09G11990, LPERR06G16880, LPERR01G03350, LPERR04G07880, LPERR02G25760, LPERR05G12260, LPERR08G16060, LPERR01G04380, LPERR11G01520, LPERR04G22420,
LPERR11G08140, LPERR06G04030, LPERR07G18260, LPERR10G12200, LPERR07G13790, LPERR02G26720, LPERR01G05770, LPERR05G16750, LPERR02G15330, LPERR11G18340, LPERR05G14060, LPERR07G04760, LPERR07G09870, LPERR03G34350, LPERR01G07360, LPERR08G07430, LPERR04G21570, LPERR03G35190, LPERR11G14100, LPERR12G10790, LPERR02G29410, LPERR01G12040, LPERR02G20840, LPERR12G06270, LPERR04G10510,
LPERR08G01740, EPlLPEG00000000649, LPERR02G26630, LPERR07G08190, LPERR03G28180, LPERR01G07660, LPERR09G02290, LPERR02G28430, LPERR08G07540, LPERR01G12440, LPERR02G01000, LPERR02G02300, LPERR05G13440, LPERR05G23200, LPERR05G12130, LPERR01G40190, LPERR05G09120, LPERR06G05280, LPERR08G19160, LPERR03G25740, LPERR05G19010, EPlLPEG00000001440, LPERR03G29690, LPERR03G06540, LPERR09G07250,
LPERR01G23270, LPERR06G03920, LPERR08G02790, LPERR12G03510, LPERR06G12000, LPERR03G30800, LPERR06G14790, LPERR01G21440, LPERR01G04230, LPERR06G09080, LPERR12G16250, LPERR05G21740, LPERR05G15410, LPERR06G06990, LPERR10G12250, LPERR12G15850, LPERR11G09830, LPERR03G29550, LPERR06G11630, LPERR10G08030, LPERR03G28200, LPERR03G05610, LPERR04G17540, LPERR03G32300, LPERR02G06380,
LPERR03G00670, LPERR03G06750, LPERR05G01830, LPERR12G13910, LPERR04G21050, LPERR09G12490, LPERR10G02280, LPERR08G01040, LPERR02G24140, LPERR09G00980, LPERR12G11930, LPERR02G20930, LPERR09G13000, LPERR01G21990, LPERR09G07320, LPERR01G19760, LPERR11G01320, LPERR04G09880, LPERR02G01540, LPERR03G23610, LPERR02G11890, LPERR02G14360, LPERR01G35320, LPERR05G03640, LPERR10G15170,
LPERR08G20750, LPERR03G00050, LPERR05G14070, LPERR06G03350, LPERR09G13010, LPERR06G11580, LPERR04G11190, LPERR10G00810, LPERR02G11760, LPERR07G19780, LPERR06G22990, LPERR09G03150, LPERR10G12080, LPERR03G16360, LPERR07G22560, LPERR04G17050, EPlLPEG00000000671, LPERR08G17130, LPERR02G15500, LPERR03G31440, LPERR05G13450, LPERR03G17420, LPERR08G20710, LPERR12G03640, LPERR11G17500,
LPERR04G19380, LPERR03G11130, LPERR02G21750, LPERR05G14730, LPERR02G05920, LPERR09G13170, LPERR01G12650, LPERR09G16090, LPERR12G04780, LPERR10G07730, LPERR08G16700, LPERR01G36130, LPERR07G11740, LPERR12G13170, LPERR11G17680, LPERR05G18940, LPERR01G02610, LPERR08G14940, LPERR04G25140, LPERR04G05520, LPERR04G07100, LPERR09G02890, LPERR07G00560, LPERR06G02080, LPERR09G09910,
LPERR03G23900, LPERR08G08020, LPERR03G23840, LPERR01G05740, LPERR09G01820, LPERR11G02610, LSM8, LPERR09G08250, LPERR12G13540, LPERR12G01510, LPERR06G17060, LPERR06G07380, LPERR04G01970, LPERR05G01450, LPERR01G07350, LPERR01G23080, LPERR07G00750, LPERR01G22040, LPERR01G07400, LPERR08G07780, LPERR09G12560, LPERR02G07830, LPERR04G25280, LPERR03G06530, LPERR10G12070,
LPERR07G24110, LPERR11G04080, LPERR03G33380, LPERR02G26120, LPERR07G15320, LPERR03G12870, LPERR07G21500, LPERR02G11190, LPERR03G12900, LPERR04G24400, LPERR06G18980, LPERR04G12740, LPERR01G36330, LPERR06G23680, LPERR05G01470, LPERR07G21290, LPERR09G15130, LPERR08G02160, LPERR03G16690, LPERR01G13400, LPERR05G09890, LPERR08G11220, LPERR04G07030, LPERR01G31130, LPERR11G02760,
LPERR06G08120, LPERR03G21660, LPERR06G13550, LPERR02G30540, LIP1, MED4, LPERR09G03190, LPERR10G03760, LPERR03G13280, LPERR01G04430, LPERR05G23920, LPERR01G22430, LPERR06G19310, LPERR12G16540, LPERR07G10170, LPERR01G37010, LPERR07G03410, LPERR08G19510, LPERR01G25870, LPERR01G03020, LPERR01G35530, LPERR02G22040, LPERR02G03980, LPERR08G08900, LPERR07G22800,
LPERR03G29420, LPERR04G15780, LPERR06G08250, LPERR02G05150, LPERR03G35330, LPERR03G23290, LPERR01G30600, LPERR04G04820, LPERR02G23440, LPERR10G02720, LPERR12G08030, LPERR03G35080, LPERR06G01710, LPERR07G04060, LPERR07G08750, LPERR01G02440, LPERR03G14690, LPERR08G18500, LPERR05G20330, LPERR06G18470, LPERR07G13200, LPERR06G02930, LPERR07G18900, LPERR03G07670, LPERR08G12580,
LPERR02G11910, LPERR05G10490, LPERR12G01500, LPERR05G13460, LPERR01G15990, LPERR01G29510, LPERR11G00770, LPERR04G08080, LPERR03G27120, LPERR06G16760, LPERR07G17110, LPERR09G13400, LPERR01G10430, LPERR02G31020, LPERR03G30260, LPERR02G17730, LPERR02G00320, LPERR02G17660, LPERR02G08200, LPERR03G20190, LPERR02G30670, LPERR06G02730, LPERR11G18430, LPERR10G09080, LPERR05G23250
